# RNA biosynthesis > RNA polymerase II-dependent transcription > transcription co-activation > TFIId complex

Organism: Setaria italica
Source: MapMan bin assignment (PLAZA 5.0)

RNA biosynthesis > RNA polymerase II-dependent transcription > transcription co-activation > TFIId complex > TATA-box-binding component (4):
- Seita.9G192100
- Seita.3G397000
- Seita.9G245200
- Seita.9G150100

RNA biosynthesis > RNA polymerase II-dependent transcription > transcription co-activation > TFIId complex > component TAF15 (2):
- Seita.3G047100
- Seita.8G247700

RNA biosynthesis > RNA polymerase II-dependent transcription > transcription co-activation > TFIId complex > component HAF/TAF1 (2):
Seita.4G200100 Seita.3G366500

RNA biosynthesis > RNA polymerase II-dependent transcription > transcription co-activation > TFIId complex > component TAF2 (1):
- Seita.2G201800

RNA biosynthesis > RNA polymerase II-dependent transcription > transcription co-activation > TFIId complex > component TAF4 (2):
- Seita.5G358100
- Seita.9G356400

RNA biosynthesis > RNA polymerase II-dependent transcription > transcription co-activation > TFIId complex > component TAF7 (1):
Seita.5G244600

RNA biosynthesis > RNA polymerase II-dependent transcription > transcription co-activation > TFIId complex > component TAF8 (1):
Seita.3G324800

RNA biosynthesis > RNA polymerase II-dependent transcription > transcription co-activation > TFIId complex > component TAF11 (1):
Seita.5G271300

RNA biosynthesis > RNA polymerase II-dependent transcription > transcription co-activation > TFIId complex > component SPT3/TAF13 (1):
- Seita.5G159000

RNA biosynthesis > RNA polymerase II-dependent transcription > transcription co-activation > TFIId complex > component TAF14 (1):
- Seita.4G026600

Identifier: 15.3.4.2
Parent bin: RNA biosynthesis > RNA polymerase II-dependent transcription > transcription co-activation
Child terms with annotated genes: RNA biosynthesis > RNA polymerase II-dependent transcription > transcription co-activation > TFIId complex > TATA-box-binding component (4); RNA biosynthesis > RNA polymerase II-dependent transcription > transcription co-activation > TFIId complex > component TAF15 (2); RNA biosynthesis > RNA polymerase II-dependent transcription > transcription co-activation > TFIId complex > component HAF/TAF1 (2); RNA biosynthesis > RNA polymerase II-dependent transcription > transcription co-activation > TFIId complex > component TAF2 (1); RNA biosynthesis > RNA polymerase II-dependent transcription > transcription co-activation > TFIId complex > component TAF4 (2); RNA biosynthesis > RNA polymerase II-dependent transcription > transcription co-activation > TFIId complex > component TAF7 (1); RNA biosynthesis > RNA polymerase II-dependent transcription > transcription co-activation > TFIId complex > component TAF8 (1); RNA biosynthesis > RNA polymerase II-dependent transcription > transcription co-activation > TFIId complex > component TAF11 (1); RNA biosynthesis > RNA polymerase II-dependent transcription > transcription co-activation > TFIId complex > component SPT3/TAF13 (1); RNA biosynthesis > RNA polymerase II-dependent transcription > transcription co-activation > TFIId complex > component TAF14 (1)
